Xam_rpfCGH_CSM_workspace (davidoctaviobotero/Xpm_metabolic_model): Reactions with no subsystem (part 1 of 2)
Organism: Xanthomonas phaseoli pv. manihotis str. CIO151
262 reactions and 241 genes.

1. ACACT1
   CoA + Acetoacetyl-CoA <=> 2 Acetyl-CoA  (cytosol)
   Genes: (1185660.4.peg.1581 or 1185660.4.peg.193 or 1185660.4.peg.2235) or (1185660.4.peg.2235 or 1185660.4.peg.709 or 1185660.4.peg.193 or 1185660.4.peg.1581)

2. MNXR14578
   Acetyl-CoA + Oxaloacetate <=> Malonyl CoA C24H33N7O19P3S + Pyruvate  (cytosol)
   Genes: 1185660.4.peg.3128

3. MNXR8994
   CoA + NADP+ + Malonate semialdehyde <=> H+ + NADPH + Malonyl CoA C24H33N7O19P3S  (cytosol)
   Genes: 1185660.4.peg.2630

4. MNXR117163
   Acetyl-CoA + MNXM3223 => CoA + MNXM8499  (cytosol)
   Genes: 1185660.4.peg.2503

5. MNXR117165
   Phosphoenolpyruvate + MNXM8499 => Phosphate + MNXM10150  (cytosol)
   Genes: 1185660.4.peg.2497

6. gumBCEJ
   MNXM10150 + MNXM12362 => Di trans poly cis Undecaprenyl diphosphate C55H89O7P2 + MNXM22459  (cytosol)
   Genes: 1185660.4.peg.2507 and 1185660.4.peg.2506 and 1185660.4.peg.2504 and 1185660.4.peg.2499

7. OF_Biomass_Synthesis
   0.2 BIOMASS + 0.8 MNXM22459 =>  (cytosol)
   Genes: unknown gene

8. Biomass
   0.00309647 10-Formyltetrahydrofolate + 40.1102 ATP C10H12N5O13P3 + 0.219088 L-Glutamate + 0.00309647 NAD+ + 35.5403 H2O + 0.00309647 CoA + 0.00309647 NADP+ + 0.00309647 ACP + 0.00309647 Thiamine diphosphate + 0.135407 GTP C10H12N5O14P3 + 0.00309647 FAD + 0.219088 L-Glutamine + 0.00309647 S-Adenosyl-L-methionine + 0.00309647 Adenosylcobalamin + 0.200831 L-Aspartate + 0.50987 Glycine + 0.427934 L-Alanine + 0.00309647 5,6,7,8-Tetrahydrofolate + 0.00309647 2-Demethylmenaquinone 8 + 0.00309647 Menaquinone 8 + 0.0761465 L-Cysteine + 0.00309647 Putrescine + 0.00309647 Spermidine + 0.246697 L-Arginine + 0.200831 L-Asparagine + 0.0160207 DGTP C10H12N5O13P3 + 0.375389 L-Leucine + 0.352233 L-Valine + 0.00309647 Fe2+ + 0.184355 L-Proline + 0.0908319 UTP C9H11N2O15P3 + 0.00309647 Calcium + 0.0792636 L-Histidine + 0.211073 L-Threonine + 0.00309647 Zinc + 0.00309647 Pyridoxal 5'-phosphate + 0.00309647 Iron (Fe3+) + 0.00309647 Manganese + 0.241799 L-Isoleucine + 0.00309647 Ubiquinone-8 + 0.00309647 Riboflavin C17H20N4O6 + 0.0160207 DATP C10H12N5O12P3 + 0.010648 Phosphatidylethanolamine (dioctadecanoyl, n-C18:0) + 0.00309647 5-Methyltetrahydrofolate + 0.0250106 Di trans poly cis Undecaprenyl diphosphate C55H89O7P2 + 0.0160207 DCTP C9H12N3O13P3 + 0.0160207 DTTP C10H13N2O14P3 + 0.00309647 Chloride + 0.0250106 Core oligosaccharide lipid A + 0.010648 MNXM5124 + 0.010648 MNXM5129 + DNA + 0.179456 L-Serine + 0.00309647 MNXM57 + 0.00309647 Sulfate + 0.010648 MNXM6175 + 0.127801 L-Methionine + 0.010648 MNXM6297 + 0.00309647 Copper + 0.0841036 CTP C9H12N3O14P3 + 0.010648 MNXM6440 + 0.00309647 Magnesium + 0.010648 MNXM7294 + 0.010648 MNXM7305 + 0.010648 Phosphatidylglycerol (dioctadecanoyl, n-C18:0) + 0.0250106 MNXM7630 + 0.120677 L-Tyrosine + protein + 0.00309647 Protoheme C34H30FeN4O4 + 0.285438 L-Lysine + RNA c + 0.00309647 Siroheme C42H36FeN4O16 + 0.00309647 Co2+ + 0.0472019 L-Tryptophan + 0.00309647 Potassium + 0.154519 L-Phenylalanine => 40.0562 H+ + 40 ADP C10H12N5O10P2 + 39.9969 Phosphate + 0.484601 Diphosphate + 0.00309647 Apoprotein + BIOMASS + 0.00309647 5,6-Dimethylbenzimidazole + 0.00309647 Cobinamide + 0.0250106 MNXM5258  (cytosol)
   Genes: unknown gene

9. MNXR67415
   MNXM5258 + Undecaprenyl-diphospho-N-acetylmuramoyl-(N-acetylglucosamine)-L-ala-D-glu-meso-2,6-diaminopimeloyl-D-ala-D-ala <=> H+ + Di trans poly cis Undecaprenyl diphosphate C55H89O7P2 + MNXM7630  (cytosol)
   Genes: 1185660.4.peg.3213 or 1185660.4.peg.2843

10. MNXR55989
   H2O + Di trans poly cis Undecaprenyl diphosphate C55H89O7P2 => H+ + Phosphate + Undecaprenyl phosphate  (cytosol)
   Genes: 1185660.4.peg.181

11. MNXR55990
   8 Diphosphate + Di trans poly cis Undecaprenyl diphosphate C55H89O7P2 <=> 8 Isopentenyl diphosphate + Farnesyl diphosphate  (cytosol)
   Genes: 1185660.4.peg.1659

12. rxn12008 (rxn12008_c0), EC 2.5.1.-
   Isopentenyl diphosphate + All-trans-Heptaprenyl diphosphate => Diphosphate + MNXM53112  (cytosol)
   Genes: 1185660.4.peg.2670 or 1185660.4.peg.3117

13. G12289
   Di trans poly cis Undecaprenyl diphosphate C55H89O7P2 + UDPglucose => UMP C9H11N2O9P + MXNM5615  (cytosol)
   Genes: 1185660.4.peg.2505

14. G12290
   UDPglucose + MXNM5615 => UMP C9H11N2O9P + MNXM5639  (cytosol)
   Genes: 1185660.4.peg.2496

15. MNXR113143
   H+ + GDP-D-mannose + MNXM5639 => GDP C10H12N5O11P2 + MNXM2971  (cytosol)
   Genes: 1185660.4.peg.2501

16. MNXR113142
   H+ + UDP-D-glucuronate + MNXM2971 => UDP C9H11N2O12P2 + MNXM2980  (cytosol)
   Genes: 1185660.4.peg.2498

17. MNXR113144
   GDP-D-mannose + MNXM2980 => H+ + GDP C10H12N5O11P2 + MNXM3223  (cytosol)
   Genes: 1185660.4.peg.2500

18. MNXR55674
   UDP-2,3-bis(3-hydroxytetradecanoyl)glucosamine + LipidX HP <=> H+ + UDP C9H11N2O12P2 + Lipid A Disaccharide  (cytosol)
   Genes: 1185660.4.peg.1650

19. G12296
   Acetyl-CoA + MNXM8499 => CoA + MNXM12362  (cytosol)
   Genes: 1185660.4.peg.2502

20. AGGPR
   H+ + NADPH + N-Acetyl-L-glutamyl 5-phosphate => Phosphate + NADP+ + N-Acetyl-L-glutamate 5-semialdehyde  (cytosol)
   Genes: 1185660.4.peg.2002

21. DMPH
   H2O + DGMP C10H12N5O7P => Phosphate + Deoxyguanosine  (cytosol)
   Genes: 1185660.4.peg.1452

22. EX 4hbz LPAREN e RPAREN (EX_4hbz_e)
   4-Hydroxybenzoate <=>  (extracellular space)
   Genes: unknown gene

23. L-Arginine exchange (EX_arg__L_e)
   L-Arginine <=>  (extracellular space)
   Genes: unknown gene

24. Calcium exchange (EX_ca2_e), EC 3.6.3.8
   Calcium <=>  (extracellular space)
   Genes: unknown gene

25. Chloride exchange (EX_cl_e)
   Chloride <=>  (extracellular space)
   Genes: unknown gene

26. CO2 exchange (EX_co2_e)
   CO2 =>  (extracellular space)
   Genes: unknown gene

27. Co2+ exchange (EX_cobalt2_e)
   Co2+ <=>  (extracellular space)
   Genes: unknown gene

28. Cu2+ exchange (EX_cu2_e)
   Copper <=>  (extracellular space)
   Genes: unknown gene

29. Deoxyguanosine exchange (EX_dgsn_e)
   Deoxyguanosine =>  (extracellular space)
   Genes: unknown gene

30. Deoxyinosine exchange (EX_din_e)
   Deoxyinosine =>  (extracellular space)
   Genes: unknown gene

31. EX_DNA_e
   => DNA  (cytosol)
   Genes: 1185660.4.peg.2424 and 1185660.4.peg.1489 and unknown gene and 1185660.4.peg.1148 and (1185660.4.peg.4396 or 1185660.4.peg.3601) and 1185660.4.peg.2423 and 1185660.4.peg.1485 and (1185660.4.peg.580 or 1185660.4.peg.4515 or 1185660.4.peg.1475 or 1185660.4.peg.1684 or 1185660.4.peg.3669 or 1185660.4.peg.811) and unknown gene and 1185660.4.peg.1754 and unknown gene and (1185660.4.peg.1299 or 1185660.4.peg.1300) and unknown gene and 1185660.4.peg.88 and (1185660.4.peg.87 or 1185660.4.peg.3168) and 1185660.4.peg.3616 and 1185660.4.peg.2559 and 1185660.4.peg.3977 and 1185660.4.peg.1493 and 1185660.4.peg.90 and (1185660.4.peg.4372 or 1185660.4.peg.3116) and 1185660.4.peg.1127 and (1185660.4.peg.1226 or 1185660.4.peg.1648)

32. Deoxyuridine exchange (EX_duri_e)
   Deoxyuridine =>  (extracellular space)
   Genes: unknown gene

33. Fe2+ exchange (EX_fe2_e)
   Fe2+ <=>  (extracellular space)
   Genes: unknown gene

34. D-Glucose exchange (EX_glc__D_e)
   => D-Glucose  (extracellular space)
   Genes: unknown gene

35. H+ exchange (EX_h_e)
   H+ <=>  (extracellular space)
   Genes: unknown gene

36. H2O exchange (EX_h2o_e)
   H2O <=>  (extracellular space)
   Genes: unknown gene

37. Hexadecanoate (n-C16:0) exchange (EX_hdca_e)
   Hexadecanoate (n-C16:0) =>  (extracellular space)
   Genes: unknown gene

38. K+ exchange (EX_k_e)
   Potassium <=>  (extracellular space)
   Genes: unknown gene

39. L-Lysine exchange (EX_lys__L_e)
   L-Lysine <=>  (extracellular space)
   Genes: unknown gene

40. Mg exchange (EX_mg2_e)
   Magnesium <=>  (extracellular space)
   Genes: unknown gene

41. Mn2+ exchange (EX_mn2_e)
   Manganese <=>  (extracellular space)
   Genes: unknown gene

42. Exchange of Menaquinone 7 (EX_mqn7_e)
   Menaquinone 7 C46H64O2 <=>  (extracellular space)
   Genes: unknown gene

43. Ammonia exchange (EX_nh4_e)
   Ammonium =>  (extracellular space)
   Genes: unknown gene

44. NMN exchange (EX_nmn_e)
   NMN C11H14N2O8P <=>  (extracellular space)
   Genes: unknown gene

45. O2 exchange (EX_o2_e)
   O2 <=>  (extracellular space)
   Genes: unknown gene

46. Octadecanoate (n-C18:0) exchange (EX_ocdca_e)
   Octadecanoate (n-C18:0) <=>  (extracellular space)
   Genes: unknown gene

47. Ornithine exchange (EX_orn_e)
   Ornithine =>  (extracellular space)
   Genes: unknown gene

48. Phosphate exchange (EX_pi_e)
   Phosphate <=>  (extracellular space)
   Genes: unknown gene

49. EX_protein_e
   => protein  (cytosol)
   Genes: 1185660.4.peg.3070 and 1185660.4.peg.1664 and 1185660.4.peg.3594 and 1185660.4.peg.1480 and 1185660.4.peg.2973 and unknown gene and 1185660.4.peg.1139 and 1185660.4.peg.2979 and 1185660.4.peg.3792 and 1185660.4.peg.993 and 1185660.4.peg.1006 and 1185660.4.peg.1625 and 1185660.4.peg.2513 and 1185660.4.peg.1014 and 1185660.4.peg.2510 and 1185660.4.peg.1017 and 1185660.4.peg.3217 and 1185660.4.peg.1021 and 1185660.4.peg.460 and 1185660.4.peg.2976 and 1185660.4.peg.2514 and 1185660.4.peg.2516 and 1185660.4.peg.1008 and 1185660.4.peg.2406 and 1185660.4.peg.461 and 1185660.4.peg.1015 and 1185660.4.peg.1001 and 1185660.4.peg.3475 and 1185660.4.peg.1003 and 1185660.4.peg.4046 and 1185660.4.peg.1010 and 1185660.4.peg.1023 and 1185660.4.peg.1870 and 1185660.4.peg.1016 and 1185660.4.peg.1917 and 1185660.4.peg.1018 and 1185660.4.peg.3665 and 1185660.4.peg.1002 and 1185660.4.peg.987 and 1185660.4.peg.2887 and 1185660.4.peg.1011 and 1185660.4.peg.1022 and unknown gene and 1185660.4.peg.2561 and 1185660.4.peg.1000 and 1185660.4.peg.1009 and 1185660.4.peg.4539 and 1185660.4.peg.1012 and 1185660.4.peg.988 and 1185660.4.peg.989 and 1185660.4.peg.4542 and 1185660.4.peg.3772 and 1185660.4.peg.999 and 1185660.4.peg.1019 and unknown gene and 1185660.4.peg.2010 and unknown gene and 1185660.4.peg.2978 and 1185660.4.peg.3987 and 1185660.4.peg.4047 and 1185660.4.peg.1013 and 1185660.4.peg.1007 and 1185660.4.peg.85 and 1185660.4.peg.1484 and 1185660.4.peg.1483 and 1185660.4.peg.1005 and 1185660.4.peg.1004 and 1185660.4.peg.2511 and 1185660.4.peg.1482 and 1185660.4.peg.2668 and 1185660.4.peg.2592 and 1185660.4.peg.1515 and 1185660.4.peg.3988 and 1185660.4.peg.992 and 1185660.4.peg.3879 and (1185660.4.peg.1786 or 1185660.4.peg.1976) and 1185660.4.peg.1025

50. EX_rna_c0
   => RNA c  (cytosol)
   Genes: unknown gene and 1185660.4.peg.3581 and 1185660.4.peg.1556 and 1185660.4.peg.4540 and unknown gene and 1185660.4.peg.84 and 1185660.4.peg.991 and unknown gene and 1185660.4.peg.749 and 1185660.4.peg.2596 and unknown gene and 1185660.4.peg.990 and 1185660.4.peg.1024

51. Sulfate exchange (EX_so4_e)
   Sulfate <=>  (extracellular space)
   Genes: unknown gene

52. Spermidine exchange (EX_spmd_e)
   Spermidine <=>  (extracellular space)
   Genes: unknown gene

53. Thiamin monophosphate exchange (EX_thmmp_e)
   Thiamin monophosphate <=>  (extracellular space)
   Genes: unknown gene

54. L-Tryptophan exchange (EX_trp__L_e)
   L-Tryptophan <=>  (extracellular space)
   Genes: unknown gene

55. Tetradecanoate (n-C14:0) exchange (EX_ttdca_e)
   Tetradecanoate (n-C14:0) <=>  (extracellular space)
   Genes: unknown gene

56. Zinc exchange (EX_zn2_e)
   Zinc <=>  (extracellular space)
   Genes: unknown gene

57. GHMT
   H2O + Glycine + 5,10-Methylenetetrahydrofolate <=> 5,6,7,8-Tetrahydrofolate + L-Serine  (cytosol)
   Genes: 1185660.4.peg.772

58. MNXR14768
   L-Serine + MNXM123 <=> H2O + MNXM7231  (cytosol)
   Genes: (1185660.4.peg.4405 or 1185660.4.peg.3491) or (1185660.4.peg.3491 or 1185660.4.peg.4405)

59. MNXR79604
   H+ + Acetate + MNXM7231 <=> L-Cysteine + O Acetyl L homoserine C6H11NO4  (cytosol)
   Genes: 1185660.4.peg.2760

60. MNXR93698
   H2O + MNXM7231 => 2-Oxobutanoate + Ammonium + L-Cysteine  (cytosol)
   Genes: 1185660.4.peg.3490 or 1185660.4.peg.4403

61. MNXR28683
   L-Serine + MNXM8379 => 2 H+ + CMP C9H12N3O8P + MNXM11393  (cytosol)
   Genes: 1185660.4.peg.2356 or 1185660.4.peg.3482

62. MNXR28689
   2 H+ + MNXM11393 <=> CO2 + MNXM7305  (cytosol)
   Genes: 1185660.4.peg.2635

63. MNXR28716
   CMP C9H12N3O8P + MNXM11392 <=> Glycerol 3-phosphate + MNXM8379  (cytosol)
   Genes: 1185660.4.peg.496 or 1185660.4.peg.2313

64. MNXR80501
   Diphosphate + MNXM8379 <=> CTP C9H12N3O14P3 + MNXM6580  (cytosol)
   Genes: 1185660.4.peg.1658 or 1185660.4.peg.503

65. KDOCT
   CTP C9H12N3O14P3 + 3-Deoxy-D-manno-2-octulosonate => Diphosphate + CMP-3-deoxy-D-manno-octulosonate  (cytosol)
   Genes: 1185660.4.peg.2317 or (1185660.4.peg.1658 or 1185660.4.peg.503)

66. MNXR80502
   Diphosphate + MNXM8377 <=> CTP C9H12N3O14P3 + MNXM6573  (cytosol)
   Genes: 1185660.4.peg.503 or 1185660.4.peg.1658

67. MNXR28662
   Glycerol 3-phosphate + MNXM5741 => CoA + MNXM9620  (cytosol)
   Genes: 1185660.4.peg.4105

68. MNXR28671
   MNXM5741 + MNXM9620 => H+ + CoA + MNXM6580  (cytosol)
   Genes: 1185660.4.peg.487 or 1185660.4.peg.176 or 1185660.4.peg.502

69. MNXR28663
   Glycerol 3-phosphate + MNXM5742 => CoA + MNXM9603  (cytosol)
   Genes: 1185660.4.peg.4105

70. MNXR28672
   MNXM5742 + MNXM9603 => H+ + CoA + MNXM6573  (cytosol)
   Genes: 1185660.4.peg.487 or 1185660.4.peg.176 or 1185660.4.peg.502

71. MNXR28717
   CMP C9H12N3O8P + MNXM11358 <=> Glycerol 3-phosphate + MNXM8377  (cytosol)
   Genes: 1185660.4.peg.496 or 1185660.4.peg.2313

72. MNXR28684
   L-Serine + MNXM8377 => 2 H+ + CMP C9H12N3O8P + MNXM11359  (cytosol)
   Genes: 1185660.4.peg.3482 or 1185660.4.peg.2356

73. MNXR28690
   2 H+ + MNXM11359 <=> CO2 + MNXM7294  (cytosol)
   Genes: 1185660.4.peg.2635

74. MNXR85267
   H+ + cmp_nate + MNXM1225 <=> CMP C9H12N3O8P + MNXM44096  (cytosol)
   Genes: 1185660.4.peg.3117 or 1185660.4.peg.2670

75. MNXR85310
   2 H+ + H2O + MNXM2348 <=> N-Acetylneuraminate + MNXM44096  (cytosol)
   Genes: 1185660.4.peg.1308 or 1185660.4.peg.1420 or 1185660.4.peg.3662

76. MNXR85268
   N-Acetylneuraminate + MNXM1225 <=> H2O + MNXM2140  (cytosol)
   Genes: 1185660.4.peg.1420 or 1185660.4.peg.1308 or 1185660.4.peg.3662

77. MNXR85270
   cmp_nate + MNXM2140 <=> H+ + CMP C9H12N3O8P + MNXM2348  (cytosol)
   Genes: 1185660.4.peg.3117 or 1185660.4.peg.2670

78. MNXR69337
   H+ + Glycerol 3-phosphate + MNXM65309 <=> H2O + 1-octadec-11-enoyl-sn-glycerol 3-phosphate  (cytosol)
   Genes: 1185660.4.peg.477

79. MNXR69749
   H2O + 1,2-dioctadec-11-enoyl-sn-glycerol 3-phosphate <=> 1-octadec-11-enoyl-sn-glycerol 3-phosphate + MNXM65309  (cytosol)
   Genes: 1185660.4.peg.1329

80. MNXR69346
   H2O + MNXM6608 <=> Glycerophosphoglycerol + MNXM65309  (cytosol)
   Genes: 1185660.4.peg.477

81. MNXR69352
   H+ + Glycerol 3-phosphate + MNXM65309 <=> H2O + 2-octadec-11-enoyl-sn-glycerol 3-phosphate  (cytosol)
   Genes: 1185660.4.peg.477

82. MNXR69727
   H2O + 1,2-dioctadec-11-enoyl-sn-glycerol 3-phosphate <=> MNXM65309 + 2-octadec-11-enoyl-sn-glycerol 3-phosphate  (cytosol)
   Genes: 1185660.4.peg.1329

83. MNXR69763
   H2O + Phosphatidylglycerol (dioctadec-11-enoyl, n-C18:1) <=> MNXM65309 + MNXM6608  (cytosol)
   Genes: 1185660.4.peg.1329

84. MNXR80383
   H2O + MNXM114214 <=> Sn-Glycero-3-phosphoethanolamine + MNXM65309  (cytosol)
   Genes: 1185660.4.peg.477

85. MNXR80406
   MNXM65309 + MNXM114214 <=> H2O + Phosphatidylethanolamine (dioctadec-11-enoyl, n-C18:1)  (cytosol)
   Genes: 1185660.4.peg.1329

86. MNXR94248
   MNXM65309 + MNXM146496 <=> H2O + Phosphatidylethanolamine (dioctadec-11-enoyl, n-C18:1)  (cytosol)
   Genes: 1185660.4.peg.1329

87. MNXR94220
   H2O + MNXM146496 <=> Sn-Glycero-3-phosphoethanolamine + MNXM65309  (cytosol)
   Genes: 1185660.4.peg.477

88. MNXR94227
   H2O + MNXM146500 <=> Glycerophosphoglycerol + MNXM65309  (cytosol)
   Genes: 1185660.4.peg.477

89. MNXR94255
   MNXM65309 + MNXM146500 <=> H2O + Phosphatidylglycerol (dioctadec-11-enoyl, n-C18:1)  (cytosol)
   Genes: 1185660.4.peg.1329

90. MNXR94197
   H2O + MNXM147673 <=> H+ + Glycerophosphoglycerol + Dodecanoate (n-C12:0)  (cytosol)
   Genes: 1185660.4.peg.477

91. MNXR94194
   H2O + MNXM147670 <=> H+ + Sn-Glycero-3-phosphoethanolamine + Dodecanoate (n-C12:0)  (cytosol)
   Genes: 1185660.4.peg.477

92. MNXR94217
   H2O + MNXM146494 <=> H+ + Sn-Glycero-3-phosphoethanolamine + Dodecanoate (n-C12:0)  (cytosol)
   Genes: 1185660.4.peg.477

93. MNXR94221
   H2O + MNXM146498 <=> H+ + Glycerophosphoglycerol + Dodecanoate (n-C12:0)  (cytosol)
   Genes: 1185660.4.peg.477

94. MNXR94245
   H+ + Dodecanoate (n-C12:0) + MNXM146494 <=> H2O + Phosphatidylethanolamine (didodecanoyl, n-C12:0)  (cytosol)
   Genes: 1185660.4.peg.1329

95. MNXR94256
   H+ + Dodecanoate (n-C12:0) + MNXM147670 <=> H2O + Phosphatidylethanolamine (didodecanoyl, n-C12:0)  (cytosol)
   Genes: 1185660.4.peg.1329

96. MNXR94249
   H+ + Dodecanoate (n-C12:0) + MNXM146498 <=> H2O + Phosphatidylglycerol (didodecanoyl, n-C12:0)  (cytosol)
   Genes: 1185660.4.peg.1329

97. MNXR94260
   H+ + Dodecanoate (n-C12:0) + MNXM147673 <=> H2O + Phosphatidylglycerol (didodecanoyl, n-C12:0)  (cytosol)
   Genes: 1185660.4.peg.1329

98. MNXR94198
   H2O + MNXM147678 <=> H+ + Tetradecanoate (n-C14:0) + Glycerophosphoglycerol  (cytosol)
   Genes: 1185660.4.peg.477

99. MNXR94200
   H+ + Hexadecanoate (n-C16:0) + Glycerophosphoglycerol <=> H2O + MNXM147675  (cytosol)
   Genes: 1185660.4.peg.477

100. MNXR94263
   H+ + Hexadecanoate (n-C16:0) + MNXM147675 <=> H2O + Phosphatidylglycerol (dihexadecanoyl, n-C16:0)  (cytosol)
   Genes: 1185660.4.peg.1329

101. MNXR94252
   H+ + Hexadecanoate (n-C16:0) + MNXM146342 <=> H2O + Phosphatidylglycerol (dihexadecanoyl, n-C16:0)  (cytosol)
   Genes: 1185660.4.peg.1329

102. MNXR94201
   H2O + MNXM147674 <=> Glycerophosphoglycerol + MNXM56352  (cytosol)
   Genes: 1185660.4.peg.477

103. MNXR80380
   H+ + Glycerol 3-phosphate + MNXM56352 <=> H2O + 1-hexadec-9-enoyl-sn-glycerol 3-phosphate  (cytosol)
   Genes: 1185660.4.peg.477

104. MNXR80403
   H2O + 1,2-dihexadec-9-enoyl-sn-glycerol 3-phosphate <=> 1-hexadec-9-enoyl-sn-glycerol 3-phosphate + MNXM56352  (cytosol)
   Genes: 1185660.4.peg.1329

105. MNXR80385
   H+ + Glycerol 3-phosphate + MNXM56352 <=> H2O + 2-hexadec-9-enoyl-sn-glycerol 3-phosphate  (cytosol)
   Genes: 1185660.4.peg.477

106. MNXR80400
   H2O + 1,2-dihexadec-9-enoyl-sn-glycerol 3-phosphate <=> MNXM56352 + 2-hexadec-9-enoyl-sn-glycerol 3-phosphate  (cytosol)
   Genes: 1185660.4.peg.1329

107. MNXR94196
   H2O + MNXM147671 <=> Sn-Glycero-3-phosphoethanolamine + MNXM56352  (cytosol)
   Genes: 1185660.4.peg.477

108. MNXR94219
   H2O + MNXM146495 <=> Sn-Glycero-3-phosphoethanolamine + MNXM56352  (cytosol)
   Genes: 1185660.4.peg.477

109. MNXR94225
   H2O + MNXM146499 <=> Glycerophosphoglycerol + MNXM56352  (cytosol)
   Genes: 1185660.4.peg.477

110. MNXR94247
   MNXM56352 + MNXM146495 <=> H2O + Phosphatidylethanolamine (dihexadec-9enoyl, n-C16:1)  (cytosol)
   Genes: 1185660.4.peg.1329

111. MNXR94259
   MNXM56352 + MNXM147671 <=> H2O + Phosphatidylethanolamine (dihexadec-9enoyl, n-C16:1)  (cytosol)
   Genes: 1185660.4.peg.1329

112. MNXR94253
   MNXM56352 + MNXM146499 <=> H2O + Phosphatidylglycerol (dihexadec-9-enoyl, n-C16:1)  (cytosol)
   Genes: 1185660.4.peg.1329

113. MNXR94264
   MNXM56352 + MNXM147674 <=> H2O + Phosphatidylglycerol (dihexadec-9-enoyl, n-C16:1)  (cytosol)
   Genes: 1185660.4.peg.1329

114. MNXR94202
   H2O + MNXM147676 <=> H+ + Octadecanoate (n-C18:0) + Glycerophosphoglycerol  (cytosol)
   Genes: 1185660.4.peg.477

115. MNXR94222
   H2O + MNXM146503 <=> H+ + Tetradecanoate (n-C14:0) + Glycerophosphoglycerol  (cytosol)
   Genes: 1185660.4.peg.477

116. MNXR94224
   H+ + Hexadecanoate (n-C16:0) + Glycerophosphoglycerol <=> H2O + MNXM146342  (cytosol)
   Genes: 1185660.4.peg.477

117. MNXR94226
   H2O + MNXM146501 <=> H+ + Octadecanoate (n-C18:0) + Glycerophosphoglycerol  (cytosol)
   Genes: 1185660.4.peg.477

118. MNXR80405
   3 H+ + Octadecanoate (n-C18:0) + MNXM114214 <=> H2O + Phosphatidylethanolamine (dioctadecanoyl, n-C18:0)  (cytosol)
   Genes: 1185660.4.peg.1329

119. MNXR94254
   H+ + Octadecanoate (n-C18:0) + MNXM146501 <=> H2O + Phosphatidylglycerol (dioctadecanoyl, n-C18:0)  (cytosol)
   Genes: 1185660.4.peg.1329

120. MNXR80555
   Glycerol + MNXM6440 <=> 2 Phosphatidylglycerol (dioctadecanoyl, n-C18:0)  (cytosol)
   Genes: 1185660.4.peg.9 or 1185660.4.peg.3980 or 1185660.4.peg.4173 or 1185660.4.peg.4257

121. MNXR94265
   H+ + Octadecanoate (n-C18:0) + MNXM147676 <=> H2O + Phosphatidylglycerol (dioctadecanoyl, n-C18:0)  (cytosol)
   Genes: 1185660.4.peg.1329

122. MNXR3277
   H+ + Tetradecanoate (n-C14:0) + Sn-Glycero-3-phosphoethanolamine <=> H2O + MNXM6598  (cytosol)
   Genes: 1185660.4.peg.477

123. MNXR4335
   H+ + Tetradecanoate (n-C14:0) + MNXM6598 <=> H2O + MNXM2859  (cytosol)
   Genes: 1185660.4.peg.1329

124. MNXR4313
   H+ + Tetradecanoate (n-C14:0) + MNXM3446 <=> H2O + MNXM2859  (cytosol)
   Genes: 1185660.4.peg.1329